# Cell cycle organisation > DNA replication > telomere replication > telomere integrity maintenance complex > component STN1

Organism: Trochodendron aralioides
Source: MapMan bin assignment (PLAZA 5.0)

Genes assigned to this bin (1):
- TAR622G1184

Identifier: 13.2.5.2.1
Parent bin: Cell cycle organisation > DNA replication > telomere replication > telomere integrity maintenance complex
